Vesicle trafficking > post-Golgi trafficking > vesicle tethering > RAB-GTPase activities > D-class RAB GTPase
Petunia axillaris, MapMan bin assignment (PLAZA 5.0)

Identifier: 22.3.4.1.4
Parent bin: Vesicle trafficking > post-Golgi trafficking > vesicle tethering > RAB-GTPase activities

Genes assigned to this bin (5):
Peaxi162Scf00011g01538, Peaxi162Scf00190g01011, Peaxi162Scf00304g01020, Peaxi162Scf00423g00814, Peaxi162Scf00446g00056
